Organism: Pseudomonas leptonychotis. Proteins placed by automatic annotation (unreviewed entries).

Sub-pathway: protoheme from protoporphyrin-IX
Step 1 of 1: protoporphyrin ferrochelatase (EC 4.98.1.1); coproporphyrin ferrochelatase (EC 4.99.1.9). Genes: hemH (D8779_17000, A0A4T1ZVY2)
  heme b + 2 H(+) = protoporphyrin IX + Fe(2+) [RHEA:22584]
  Fe-coproporphyrin III + 2 H(+) = coproporphyrin III + Fe(2+) [RHEA:49572]

Not placed at a step:
Other members. Genes: D8779_08840 (A0A4T2A6X2)

Pathway: protoheme biosynthesis (porphyrin-containing compound metabolism) in Pseudomonas leptonychotis.
